UDP-N-acetyl-alpha-D-glucosamine biosynthesis in Blastomonas natatoria

Class: Nucleotide-sugar biosynthesis. Proteins placed by automatic annotation (unreviewed entries).

Sub-pathway: UDP-N-acetyl-alpha-D-glucosamine from N-acetyl-alpha-D-glucosamine 1-phosphate
Step 1 of 1: UDP-N-acetylglucosamine diphosphorylase (EC 2.7.7.23); glucosamine-1-phosphate N-acetyltransferase (EC 2.3.1.157). Genes: glmU (C7451_10890, A0A2V3VCI9)
  N-acetyl-alpha-D-glucosamine 1-phosphate + UTP + H(+) = UDP-N-acetyl-alpha-D-glucosamine + diphosphate [RHEA:13509]
  alpha-D-glucosamine 1-phosphate + acetyl-CoA = N-acetyl-alpha-D-glucosamine 1-phosphate + CoA + H(+) [RHEA:13725]
